phospholipases

Organism: Drosophila melanogaster
Source: FlyCyc (gene list; steps from MetaCyc) (computationally predicted pathway/genome database)

Identifier: LIPASYN-PWY
Synonyms: phospholipase pathway
Pathway class: Fatty Acid and Lipid Degradation; Metabolic Clusters
Expected taxonomic range: Eukaryota; Bacteria; Archaea
References: PMID 18564386, 12226489, 11595796, 15355352, 11377433, 15130548, 16140037, 11706190

Summary (from the reference record of this pathway):
Phospholipases hydrolyze phospholipids, and are ubiquitous in all organisms. In plants, at least four types of phospholipases have been reported including phospholipase A1 (PLA1), phospholipase A2 (PLA2), phospholipase C (PLC), and phospholipase D (PLD). PLAs are directly implicated in the removal of unusual fatty acids from phospholipids for their integration into triacylglycerol. PLAs are also involved in plant signal transduction, such as responding to auxin stimulation of growth, pathogen and elicitor (reviewed in [PMID 15130548]).

PLCs hydrolyze phosphotidylinositol 4,5-bisphosphate (PIP2) to inositol 1,4,5-triphosphate and diacylglycerol, and are thus important in secondary messenger pathways [PMID 11377433]. Broad physiological activities have been postulated for PLDs, including plant responses to abscisic acid, ethylene, wounding, pathogen elicitation, seed germination, water loss, and nodulation [PMID 11706190].

PLA1 and PLA2 specifically hydrolyze the sn-1 and sn-2 acyl ester bond of phospholipids, respectively. In addition to PLA, phospholipase B (PLB) sequentially removes both sn-1 and sn-2 acyl groups of phospholipids.

Steps:
1. a 1-phosphatidyl-1D-myo-inositol 4,5-bisphosphate + H2O => a 1,2-diacyl-sn-glycerol + D-myo-inositol (1,4,5)-trisphosphate + H+ (EC 3.1.4.11; 3.1.4.11-RXN)
2. a phosphatidylcholine + H2O => phosphocholine + a 1,2-diacyl-sn-glycerol + H+ (EC 3.1.4.3; PHOSPHOLIPASE-C-RXN)
3. a phosphatidylcholine + H2O => a 1-lysophosphatidylcholine + a fatty acid + H+ (EC 3.1.1.32; PHOSPHOLIPASE-A1-RXN)
4. a phosphatidylcholine + H2O => a 2-lysophosphatidylcholine + a fatty acid + H+ (EC 3.1.1.4; PHOSPHOLIPASE-A2-RXN)
5. a phosphatidylcholine + H2O => a phosphatidate + choline + H+ (EC 3.1.4.4; PHOSCHOL-RXN)

Genes (11): GXIVsPLA2, sPLA2, GIIIspla2, CG42237, CG14507, CG14507-RC, CG3009, Pld, sl, norpA, Plc21C
